TCA cycle in Lentzea albida DSM 44437
Subsystem of EMBL GEMs Lentzea albida DSM 44437, a genome-scale metabolic model of Lentzea albida DSM 44437. It holds 4 reactions and 7 genes.
The model file names no subsystems; reactions are grouped by the subsystem or pathway that their identifiers have in BiGG, VMH, KEGG or MetaCyc, so a group may be only a fragment of its pathway.

reaction | equation | compartment | EC | gene rule | PMID
OOR3r: 2-oxoglutarate synthase (rev) | 2-Oxoglutarate + CoA + H+ + Oxidized ferredoxin => CO2 + Succinyl-CoA + Reduced ferredoxin | cytosol | 1.2.7.3 | - | -
PC: Pyruvate carboxylase | ATP + Bicarbonate + Pyruvate => ADP + H+ + Oxaloacetate + Phosphate | cytosol | 6.4.1.1 | WP_089922993.1 or WP_089923950.1 or WP_089925710.1 | -
PDHcr: Pyruvate dehydrogenase (dihydrolipoamide dehydrogenase) reversible | NAD+ + Dihydrolipoamide => H+ + NADH + Lipoamide | cytosol | 1.8.1.4 | WP_089921599.1 or WP_089922091.1 or (WP_089914762.1 and WP_089916105.1) | -
AKGDa: Oxoglutarate dehydrogenase (lipoamide) | 2-Oxoglutarate + H+ + Lipoamide <=> CO2 + S Succinyldihydrolipoamide | cytosol | 1.2.4.2 | - | -